EMBL GEMs Thermoanaerobacterium thermosaccharolyticum DSM 571: Reactions with no subsystem
Organism: Thermoanaerobacterium thermosaccharolyticum DSM 571
18 reactions and 17 genes.

reaction | equation | compartment | EC | gene rule | PMID
CYSTS_2: Cystathionine b synthase | L-Homocysteine + L-Serine -> H2O + L Cystathionine | cytosol | - | - | -
CYSTGL_1: Cystathionine g lyase | H2O + L Cystathionine -> 2-Oxobutanoate + L-Cysteine + Ammonium | cytosol | - | TTHE_RS03630 | -
CYSLY3: Cysteine lyase (nadph) | L-Cysteine + H+ + NADPH -> L-Alanine + Hydrogen sulfide + NADP+ | cytosol | - | TTHE_RS13575 | -
Growth: Biomass reaction | 0.000215957 10-Formyltetrahydrofolate + 0.497466 L-Alanine + 0.000215957 S-Adenosyl-L-methionine + 0.286451 L-Arginine + 0.233442 L-Asparagine + 0.233442 L-Aspartate + 52.4155 ATP + 0.00504062 Calcium + 0.00504062 Chloride + 0.000557809 CoA + 9.68419e-05 Co2+ + 0.129292 CTP + 0.000686609 Cu2+ + 0.0886878 L-Cysteine + 0.0253397 DATP + 0.0261638 DCTP + 0.0261638 DGTP + 0.0253397 DTTP + 0.000215957 FAD + 0.00650293 Fe2+ + 0.00756142 Fe3+ + 0.254849 L-Glutamine + 0.254849 L-Glutamate + 0.59329 Glycine + 0.208303 GTP + 47.0666 H2O + 0.0917461 L-Histidine + 0.281354 L-Isoleucine + 0.189029 Potassium + 0.436303 L-Leucine + 0.332324 L-Lysine + 0.148832 L-Methionine + 0.00840103 Magnesium + 0.000215957 5,10-Methylenetetrahydrofolate + 0.000669178 Mn2+ + 9.68419e-05 Menaquinol 8 + 0.00177318 NAD+ + 0.000432883 NADP+ + 0.179414 L-Phenylalanine + 0.214074 L-Proline + 0.000215957 Pyridoxal 5'-phosphate + 0.000215957 Riboflavin + 0.208977 L-Serine + 0.004201 Sulfate + 0.000215957 5,6,7,8-Tetrahydrofolate + 0.000215957 Thiamine diphosphate + 0.245675 L-Threonine + 0.0550478 L-Tryptophan + 0.133541 L-Tyrosine + 0.0968419 Undecaprenyl-diphospho-N-acetylmuramoyl-(N-acetylglucosamine)-L-ala-D-glu-meso-2,6-diaminopimeloyl-D-ala-D-ala + 0.139553 UTP + 0.409798 L-Valine + 0.000330231 Zinc -> 52.2462 ADP + 52.2462 H+ + 52.242 Phosphate + 0.749462 Diphosphate | cytosol | - | - | -
SCYSSL_1: SCYSSL | 2 Reduced glutathione + S-Sulfo-L-cysteine <-> L-Cysteine + Oxidized glutathione + H+ + Sulfite | cytosol | - | - | -
SULR3_1: Sulfite reductase (ferredoxin dependent) | 8 H+ + Sulfite + 3 Ferredoxin (reduced form 4:2) -> 3 H2O + Hydrogen sulfide + 3 Ferredoxin (oxidized form 4:2) | cytosol | - | asrA and asrB | -
POR_2: Pyruvate synthase | CoA + Pyruvate + Ferredoxin (oxidized form 4:2) <-> Acetyl-CoA + CO2 + H+ + Ferredoxin (reduced form 4:2) | cytosol | - | nifJ or nifJ | -
FRNDPR2r_1: Ferredoxin : nadp reductase | H+ + NADH + 2 NADP+ + Ferredoxin (reduced form 4:2) -> NAD+ + 2 NADPH + Ferredoxin (oxidized form 4:2) | cytosol | - | gltA | -
NIT1b_1: Nitrogenase | 16 ATP + 16 H2O + 4 Ferredoxin (reduced form 4:2) + Nitrogen -> 16 ADP + 6 H+ + H2 + 2 Ammonium + 16 Phosphate + 4 Ferredoxin (oxidized form 4:2) | cytosol | - | TTHE_RS09210 and nifD and nifH | -
ECOAH5_2: 3 hydroxyacyl CoA dehydratase  3 hydroxydodecanoyl CoA | (S)-3-Hydroxydodecanoyl-CoA <-> H2O + Trans Dodec 2 enoyl CoA | cytosol | - | TTHE_RS08255 | -
GRXR: Glutaredoxin reductase | Glutaredoxin (oxidized) + 2 Reduced glutathione -> Glutaredoxin (reduced) + Oxidized glutathione | cytosol | 1.8.4.2 | TTHE_RS13085 | -
HACD1_2: 3 hydroxyacyl CoA dehydrogenase  acetoacetyl CoA | Acetoacetyl-CoA + H+ + NADH <-> NAD+ + S 3 Hydroxybutyryl CoA | cytosol | - | TTHE_RS08235 | -
ECOAH1_2: 3 hydroxyacyl CoA dehydratase  3 hydroxybutanoyl CoA | S 3 Hydroxybutyryl CoA <-> Crotonoyl-CoA + H2O | cytosol | - | TTHE_RS08255 | -
ICH: IMP cyclohydrolase | 5-Formamido-1-(5-phospho-D-ribosyl)imidazole-4-carboxamide -> H2O + IMP | cytosol | 3.5.4.10 | purH | -
KARA1i: Acetohydroxy acid isomeroreductase | (S)-2-Acetolactate + H+ + NADPH -> (R)-2,3-Dihydroxy-3-methylbutanoate + NADP+ | cytosol | 1.1.1.86 | ilvC | -
NCTPPRT: Nicotinate phosphoribosyltransferase | Nicotinate D-ribonucleotide + Diphosphate <-> H+ + Nicotinate + 5-Phospho-alpha-D-ribose 1-diphosphate | cytosol | - | - | -
NOX: NADH oxidase | H+ + NADH + O2 -> Hydrogen peroxide + NAD+ | cytosol | 1.6.3.3 | TTHE_RS02975 and TTHE_RS02980 | -
PGK_1: Phosphoglycerate kinase | 3-Phospho-D-glyceroyl phosphate + ADP <-> 3-Phospho-D-glycerate + ATP | cytosol | - | TTHE_RS10055 | -

Genes: TTHE_RS13575, TTHE_RS03630, TTHE_RS08255, gltA, TTHE_RS13085, TTHE_RS08235, purH, ilvC, TTHE_RS09210, nifD, nifH, TTHE_RS02975, TTHE_RS02980, TTHE_RS10055, nifJ, asrA, asrB